Pathway: Glycine, serine and threonine metabolism - Staphylococcus halotolerans
KEGG pathway stam00260
Organism: Staphylococcus halotolerans (Prokaryotes > Bacteria > Bacilli > Staphylococcus)
Genes are placed on KEGG's reference pathway by orthology. The organism may not use every step.
Only part of this genome's gene assignments is listed here.
Class: Metabolism > Amino acid metabolism

## Glycine cleavage system (module M00621, partly present)
Step 1: Glycine + Lipoylprotein => [Protein]-S8-aminomethyldihydrolipoyllysine + CO2. Reaction R03425.
Step 2: [Protein]-S8-aminomethyldihydrolipoyllysine + Tetrahydrofolate <=> Dihydrolipoylprotein + 5,10-Methylenetetrahydrofolate + Ammonia (R04125, EC 2.1.2.10). Catalysed by glycine cleavage system T protein (aminomethyltransferase): gcvT (AAB980_002050).
Step 3: Dihydrolipoylprotein => Lipoylprotein. Dihydrolipoylprotein + NAD+ <=> Lipoylprotein + NADH + H+ (R03815, EC 1.8.1.4). Catalysed by dihydrolipoyl dehydrogenase: lpdA (AAB980_004235).
Step 4: From the substrate of step 2: Glycine + Tetrahydrofolate => Ammonia + 5,10-Methylenetetrahydrofolate. Glycine + Tetrahydrofolate + NAD+ <=> 5,10-Methylenetetrahydrofolate + Ammonia + CO2 + NADH + H+ (R01221, EC 1.4.1.27). Catalysed by dihydrolipoyl dehydrogenase: lpdA; glycine cleavage system T protein (aminomethyltransferase): gcvT; glycine cleavage system H protein: gcvH (AAB980_005170).

## Further reactions
- 4-Phospho-L-aspartate => L-Aspartate 4-semialdehyde. L-Aspartate 4-semialdehyde + Orthophosphate + NADP+ <=> 4-Phospho-L-aspartate + NADPH + H+ (R02291, EC 1.2.1.11). Catalysed by aspartate-semialdehyde dehydrogenase: AAB980_002770.
- L-Serine => Pyruvate. L-Serine <=> Pyruvate + Ammonia (R00220, EC 4.3.1.19). Catalysed by threonine dehydratase: ilvA (AAB980_014090).
- Choline => Betaine aldehyde. Choline + Acceptor <=> Betaine aldehyde + Reduced acceptor (R01025, EC 1.1.99.1). Catalysed by choline dehydrogenase: betA (AAB980_010710).
- L-Threonine => 2-Oxobutanoate. L-Threonine <=> 2-Oxobutanoate + Ammonia (R00996, EC 4.3.1.19). Catalysed by threonine dehydratase: ilvA.
